UDP-alpha-D-glucuronate biosynthesis in Micromonospora echinofusca

Class: Nucleotide-sugar biosynthesis. Proteins placed by automatic annotation (unreviewed entries).

Sub-pathway: UDP-alpha-D-glucuronate from UDP-alpha-D-glucose
Step 1 of 1: UDP-glucose 6-dehydrogenase (EC 1.1.1.22). Genes: GA0070610_4647 (A0A1C5GER4)
  UDP-alpha-D-glucose + 2 NAD(+) + H2O = UDP-alpha-D-glucuronate + 2 NADH + 3 H(+) [RHEA:23596]
